Pathway: Nitrotoluene degradation - Caproiciproducens sp. NJN-50
KEGG pathway capr00633
Organism: Caproiciproducens sp. NJN-50 (Prokaryotes > Bacteria > Clostridia > Caproiciproducens)
Projected from a reference pathway through KEGG orthologs, so not all of it need apply to this organism.
Only part of this genome's gene assignments is listed here.
Class: Metabolism > Xenobiotics biodegradation and metabolism

## Reactions
  2,4-Diamino-6-nitrotoluene <=> 2,4-Diamino-6-hydroxylaminotoluene (R08034, EC 1.12.99.6, 1.2.7.1). Catalysed by anaerobic carbon-monoxide dehydrogenase iron sulfur subunit: EQM14_00800.
